Neuroactive ligand-receptor interaction - Varanus komodoensis (Komodo dragon)
KEGG pathway vko04080
Organism: Varanus komodoensis (Komodo dragon) (Eukaryotes > Animals > Reptiles > Squamata)
Derived from the reference map by orthology, which does not show that the pathway is active here.
Class: Environmental Information Processing > Signaling molecules and interaction

Interactions and regulation (reference wiring, genes placed by orthology)
  Acetylcholine activates CHRM2 group (CHRM2, CHRM3, CHRM4, CHRM5, 123032478 [CHRM1], 123021485 [CHRM2], 123032042 [CHRM2]).
  L-Adrenaline/L-Noradrenaline activates ADRA1A group (ADRA1A, ADRA1D, ADRA2A, ADRA2B, ADRA2C, ADRB1, ADRB2, ADRB3, 123034020 [ADRA2A]).
  Dopamine activates DRD1 group (DRD1, DRD2, DRD3, DRD4, DRD5, 123027033 [DRD5]).
  GHRL activates GHSR/123022057 [GHSR].
  POMC activates MC2R group (MC2R, MC3R, MC4R, MC5R).
  PLG group (PLG, 123017507 [PRSS1_2_3], 123019391 [PRSS1_2_3], 123019401 [PRSS1_2_3], 123020255 [PRSS1_2_3], 123020256 [PRSS1_2_3], 123025898 [PRSS1_2_3], 123026032 [PRSS1_2_3], 123034695 [PRSS1_2_3], 123031294 [GZMA], 123031295 [GZMA], 123031513 [GZMA]) activates F2R group (F2R, F2RL1, F2RL2, 123031525 [F2R]).
  123022558 [AVP] activates AVPR1A group (AVPR1A, AVPR1B, AVPR2, 123019811 [AVPR2]).
  Anandamide/2-Arachidonoylglycerol activates CNR1/CNR2.
  2-Acetyl-1-alkyl-sn-glycero-3-phosphocholine activates PTAFR.
  CALCA/ADM/IAPP activates CALCR/CALCRL.
  CRH/UCN3 activates CRHR2/123031771 [CRHR1].
  Calcitonin activates CALCR/CALCRL.
  LYPD6/LYPD6B activates CHRNA1 group (CHRNA1, CHRNA2, CHRNA3, CHRNA4, CHRNA5, CHRNA6, CHRNA7, CHRNA9, CHRNA10, CHRNB1, CHRNB2, CHRNB3, CHRNB4, CHRND, CHRNE, CHRNG, 123030177 [CHRNA7], 123033004 [CHRNA7]).
  N-Acetylaspartylglutamate activates GRIN1 group (GRIN1, GRIN2A, GRIN2B, GRIN2C, GRIN2D, GRIN3A, GRIN3B).
  4-Aminobutanoate activates GABRA4 group (GABRA4, GABRA2, GABRA5, GABRA3, GABRA6, GABRA1, GABRB1, GABRB3, GABRB2, GABRD, GABRG1, GABRG3, GABRG2, GABRP, GABRR3, 123034920 [GABRE], 123018172 [GABRP], 123022184 [GABRR], 123022208 [GABRR], 123034984 [GABRQ]).
  Acetylcholine activates CHRNA1 group.
  Serotonin activates HTR1B group (HTR1B, HTR1E, HTR1D, HTR1F, HTR1A, HTR2C, HTR2B, HTR4, HTR5A, HTR6, HTR7, 123027388 [HTR5], 123022615 [HTR7]).
  Histamine activates HRH1 group (HRH1, HRH2, HRH3, 123022367 [HRH3]).
  Tyramine/Tryptamine/Octopamine activates TAAR2 group (TAAR2, TAAR5, TAAR1, 123033946 [TAAR]).
  MLN activates MLNR.
  NPFF activates NPFFR1/NPFFR2/123027040 [NPFFR1].
  123016509 [PRH] activates 123024150 [PRLHR]/123026950 [PRLHR]/123033706 [PRLHR].
  PMCH activates 123025158 [MCHR1]/123027050 [MCHR1]/123035626 [MCHR1].
  123022560 [GNRH] activates GNRHR.
  TRH activates TRHR/123022388 [TRHR]/123028493 [TRHR].
  GIP activates 123026074 [GIPR].
  GCG activates GCGR/123025179 [GCGR].
  GCG activates GLP1R/GLP2R.
  ATP/UTP/ADP activates P2RX1 group (P2RX1, P2RX2, P2RX3, P2RX4, P2RX5, P2RX7, P2RX6).
  L-Glutamate activates GRIA1 group (GRIA1, GRIA2, GRIA3, GRIA4, GRIK1, GRIK2, GRIK3, GRIK4, GRIK5, GRID1, GRID2, GRIN1, GRIN2A, GRIN2B, GRIN2C, GRIN2D, GRIN3A, GRIN3B).
  L-Aspartate activates GRIA1 group.
  L-Cysteate activates GRIA1 group.
  L-Homocysteic acid activates GRIA1 group.
  APELA activates APLNR/123030341 [APLNR].
  AGT activates AGTR1/AGTR2.
  NPY/123030620 [PYY] activates NPY1R group (NPY1R, NPY2R, NPY5R, GPR83, 123035954 [NPY2R], 123027020 [NPY4R], 123032380 [NPY4R], 123035876 [NPY6R]).
  NPB activates NPBWR1/NPBWR2.
  NPS activates NPSR1.
  FSHB/CGA activates FSHR.
  TSHB/CGA activates TSHR.
  GPHA2/GPHB5 activates TSHR.
  Melatonin activates GPR50 group (GPR50, MTNR1B, 123035811 [MTNR1A], 123036500 [MTNR1A]).
  1-Acyl-sn-glycerol 3-phosphate activates LPAR4 group (LPAR4, LPAR1, LPAR2, LPAR3, 123018872 [LPAR4], 123023548 [LPAR2]).
  PTH activates PTH1R/123030503 [PTH1R].
  ADCYAP1 activates ADCYAP1R1.
  Glycine activates GLRA1 group (GLRA1, GLRA2, GLRA3, GLRB, 123023748 [GLRA3]).
  beta-Alanine activates GLRA1 group.
  Taurine activates GLRA1 group.
  N-Arachidonyldopamine activates TRPV1.
  GRP activates NMBR/GRPR/BRS3.
  123025566 [KNG] activates BDKRB2.
  C3 group (C3, 123029972 [C3], 123030054 [C3], 123030055 [C3]) activates 123016921 [C3AR1].
  Bombesin activates NMBR/GRPR/BRS3.
  NTS activates NTSR1.
  POMC group (POMC, PENK, PDYN, PNOC) activates OPRD1 group (OPRD1, OPRK1, OPRM1, OPRL1).
  QRFP activates QRFPR.
  Morphine activates OPRD1 group.
  Endomorphin-1/Endomorphin-2 activates OPRD1 group.
  Prostaglandin D2 activates 123026532 [PTGDR].
  Prostaglandin E2 activates PTGER1/PTGER3/PTGER4.
  Sphingosine 1-phosphate/Sphinganine 1-phosphate activates S1PR1 group (S1PR1, S1PR3, S1PR2, S1PR4, S1PR5).
  Leukotriene B4 activates LTB4R/LTB4R2/123025320 [LTB4R1].
  VIP activates VIPR1/VIPR2/123020801 [VIPR1].
  N-Oleoyldopamine activates TRPV1.
  Anandamide activates TRPV1.
  Porphyrin activates TSPO2/TSPO.
  Palmitoylethanolamide activates TRPV1.
  C5 activates 123023255 [C5AR1].
  CCK activates CCKAR/CCKBR.
  VGF activates 123016921 [C3AR1].
  123022559 [OXT] activates OXTR.
  SST/123030912 [CORT]/123030984 [CORT] activates SSTR1 group (SSTR1, SSTR2, SSTR3, SSTR5).
  HCRT activates HCRTR2.
  Prostaglandin F2alpha activates PTGFR.
  Prostaglandin I2 activates PTGIR.
  Thromboxane A2 activates TBXA2R.
  AGT activates 123027342 [MAS1] group (123027342 [MAS1], 123027974 [MAS1], 123029213 [MAS1], 123029824 [MAS1]).
  RLN3 group (RLN3, INSL5, 123031352 [RLN1_2], 123031353 [RLN3]) activates RXFP1 group (RXFP1, RXFP3, RXFP4, 123027228 [RXFP2]).
  L-Glutamate/L-Aspartate/L-Cysteate activates GRM1 group (GRM1, GRM2, GRM3, GRM4, GRM5, GRM6, GRM7, GRM8).
  123017384 [GH] activates GHR.
  Cortisol activates NR3C1.
  Triiodothyronine/Thyroxine activates THRA/THRB.
  EDN1/EDN2 activates EDNRA/EDNRB/123021917 [EDNRB].
  GAL/123032108 [GAL] activates GALR1 group (GALR1, GALR2, GALR3, 123025318 [GALR1], 123025169 [GALR2]).
  SPX/123021310 [SPX] activates GALR1 group.
  TAC1 activates TACR1.
  TAC1 activates TACR2.
  TAC3 activates TACR3.
  Adenosine activates ADORA1 group (ADORA1, ADORA2A, ADORA2B, ADORA3, 123026060 [ADORA2A]).
  ATP/UTP/ADP activates P2RY2 group (P2RY2, P2RY1, P2RY4, P2RY6, LPAR4, P2RY14, P2RY8, P2RY13, 123019824 [P2RY1], 123031077 [LPAR6], 123022033 [P2RY10], 123022112 [P2RY10], 123018872 [LPAR4], 123024765 [CXCR8], 123024708 [P2RY8], 123029963 [P2RY11], 123030095 [P2RY11]).
  Leukotriene C4/Leukotriene D4/Leukotriene E4 activates CYSLTR1.
  4-Aminobutanoate activates GABBR2/GABBR1/GPR156.
  PRL activates PRLR.
  Progesterone activates PGRMC1/PGRMC2.
  Progesterone activates PAQR6/PAQR9.
  Progesterone activates the complex of PGRMC1/PGRMC2 + TMEM97.

Genes
  123032478: muscarinic acetylcholine receptor M1-like [K04129]
  123021485: LOW QUALITY PROTEIN: muscarinic acetylcholine receptor M2-like [K04130]
  CHRM2 (123025382): muscarinic acetylcholine receptor M2 [K04130]
  123032042: LOW QUALITY PROTEIN: muscarinic acetylcholine receptor M2-like [K04130]
  CHRM3 (123018022): muscarinic acetylcholine receptor M3 [K04131]
  CHRM4 (123026715): muscarinic acetylcholine receptor M4 [K04132]
  CHRM5 (123026700): muscarinic acetylcholine receptor M5 [K04133]
  ADRA1A (123027183): alpha-1A adrenergic receptor [K04135]
  ADRA1D (123022992): alpha-1D adrenergic receptor [K04137]
  ADRA2A (123027637): alpha-2A adrenergic receptor [K04138]
  123034020: alpha-2Da adrenergic receptor-like [K04138]
  ADRA2B (123016764): alpha-2B adrenergic receptor [K04139]
  ADRA2C (123017109): alpha-2C adrenergic receptor [K04140]
  ADRB1 (123027937): beta-1 adrenergic receptor isoform X1 [K04141]
  ADRB2 (123035890): beta-2 adrenergic receptor isoform X1 [K04142]
  ADRB3 (123027139): beta-3 adrenergic receptor [K04143]
  DRD1 (123035849): D(1A) dopamine receptor [K04144]
  DRD2 (123036856): D(2) dopamine receptor isoform X1 [K04145]
  DRD3 (123029343): D(3) dopamine receptor [K04146]
  DRD4 (123021364): D(4) dopamine receptor [K04147]
  DRD5 (123017114): D(1B) dopamine receptor [K05840]
  123027033: D(1) dopamine receptor-like [K05840]
  HRH1 (123034189): histamine H1 receptor [K04149]
  HRH2 (123034030): histamine H2 receptor [K04150]
  123022367: histamine H3 receptor-like [K04151]
  HRH3 (123036323): histamine H3 receptor [K04151]
  HTR1B (123019154): 5-hydroxytryptamine receptor 1B [K04153]
  HTR1E (123019180): 5-hydroxytryptamine receptor 1E [K04153]
  HTR1D (123026033): 5-hydroxytryptamine receptor 1D [K04153]
  HTR1F (123029427): 5-hydroxytryptamine receptor 1F [K04153]
  HTR1A (123031302): 5-hydroxytryptamine receptor 1A [K04153]
  HTR2C (123034972): 5-hydroxytryptamine receptor 2C [K04157]
  HTR2B (123036768): LOW QUALITY PROTEIN: 5-hydroxytryptamine receptor 2B [K04157]
  HTR4 (123035898): 5-hydroxytryptamine receptor 4 [K04160]
  HTR5A (123020928): 5-hydroxytryptamine receptor 5A [K04161]
  123027388: 5-hydroxytryptamine receptor 5B-like [K04161]
  HTR6 (123030938): 5-hydroxytryptamine receptor 6 [K04162]
  HTR7 (123018221): 5-hydroxytryptamine receptor 7 [K04163]
  123022615: LOW QUALITY PROTEIN: 5-hydroxytryptamine receptor 7-like [K04163]
  TAAR2 (123017578): LOW QUALITY PROTEIN: trace amine-associated receptor 2 [K05051]
  TAAR5 (123017720): LOW QUALITY PROTEIN: trace amine-associated receptor 5 [K05051]
  TAAR1 (123032843): trace amine-associated receptor 1 [K05051]
  123033946: LOW QUALITY PROTEIN: trace amine-associated receptor 5-like [K05051]
  AGT (123018523): angiotensinogen [K09821]
  AGTR1 (123024734): type-1 angiotensin II receptor [K04166]
  AGTR2 (123034932): type-2 angiotensin II receptor [K04167]
  APELA (123023804): apelin receptor early endogenous ligand [K25355]
  APLNR (123018564): apelin receptor [K04174]
  123030341: apelin receptor A-like [K04174]
  GRP (123024104): gastrin-releasing peptide [K05224]
  NMBR (123035408): neuromedin-B receptor [K04168]
  GRPR (123023391): gastrin-releasing peptide receptor isoform X1 [K04169]
  BRS3 (123034938): bombesin receptor subtype-3 [K04170]
  123025566: kininogen-1-like [K03898]
  BDKRB2 (123026342): B2 bradykinin receptor [K03916]
  123029972: venom factor-like [K03990]
  123030054: A.superbus venom factor 1-like [K03990]
  123030055: venom factor-like [K03990]
  C3 (123030064): complement C3 [K03990]
  123016921: C3a anaphylatoxin chemotactic receptor-like [K04009]
  C5 (123028357): complement C5 isoform X1 [K03994]
  123023255: C5a anaphylatoxin chemotactic receptor 1-like [K04010]
  VGF (123021751): neurosecretory protein VGF [K25695]
  CCK (123016505): cholecystokinin [K05226]
  CCKAR (123017097): cholecystokinin receptor type A [K04194]
  CCKBR (123017315): gastrin/cholecystokinin type B receptor [K04195]
  EDN1 (123036487): endothelin-1 [K16366]
  EDN2 (123026035): endothelin-2 [K16367]
  EDNRA (123023773): endothelin-1 receptor [K04197]
  123021917: endothelin receptor type B-like [K04198]
  EDNRB (123022968): endothelin receptor type B [K04198]
  GAL (123021317): galanin peptides [K05244]
  123032108: galanin peptides-like [K05244]
  123021310: spexin prohormone 1-like [K25694]
  SPX (123023546): spexin [K25694]
  GALR1 (123021596): galanin receptor type 1 [K04230]
  123025318: galanin receptor type 1-like [K04230]
  123025169: galanin receptor 2b-like [K04231]
  GALR2 (123035618): galanin receptor type 2 [K04231]
  GALR3 (123028956): galanin receptor type 3 [K04232]
  GHRL (123034279): appetite-regulating hormone [K05254]
  123022057: growth hormone secretagogue receptor type 1-like [K04284]
  GHSR (123025656): growth hormone secretagogue receptor type 1 [K04284]
  KISS1R (123035349): kiSS-1 receptor [K08374]
  123035615: LOW QUALITY PROTEIN: G-protein coupled receptor 54-like [K08374]
  POMC (123033614): pro-opiomelanocortin [K05228]
  MC2R (123021626): adrenocorticotropic hormone receptor [K04200]
  MC3R (123036317): melanocortin receptor 3 [K04201]
  MC4R (123021594): melanocortin receptor 4 [K04202]
  MC5R (123021606): melanocortin receptor 5 [K04203]
  MLN (123020867): promotilin [K05265]
  MLNR (123035931): motilin receptor [K05266]
  NMUR1 (123036783): neuromedin-U receptor 1 [K05052]
  NMUR2 (123034014): neuromedin-U receptor 2 [K05053]
  NPFF (123029875): pro-FMRFamide-related neuropeptide FF [K05247]
  NPFFR1 (123018247): neuropeptide FF receptor 1 [K04240]
  123027040: neuropeptide FF receptor 1-like [K04240]
  NPFFR2 (123022618): neuropeptide FF receptor 2 [K08375]
  NPS (123031122): neuropeptide S [K25691]
  NPSR1 (123017661): neuropeptide S receptor [K08376]
  NPY (123033877): pro-neuropeptide Y isoform X1 [K05232]
  123030620: goannatyrotoxin-Vere1-like [K05233]
  NPY1R (123023806): neuropeptide Y receptor type 1 [K04204]
  NPY2R (123023847): neuropeptide Y receptor type 2 [K04205]
  123035954: neuropeptide Y receptor type 2-like [K04205]
  123027020: neuropeptide Y receptor type 4-2-like [K04206]
  123032380: neuropeptide Y receptor type 4-2-like [K04206]
  NPY5R (123023850): neuropeptide Y receptor type 5 [K04207]
  123035876: neuropeptide Y receptor type 6-like [K04208]
  GPR83 (123027261): probable G-protein coupled receptor 83 isoform X1 [K04210]
  NPB (123018239): neuropeptide B [K05267]
  NPBWR1 (123020498): neuropeptides B/W receptor type 1 [K05268]
  NPBWR2 (123036332): neuropeptides B/W receptor type 2 [K08377]
  NTS (123036457): neurotensin/neuromedin N [K05235]
  NTSR1 (123036480): neurotensin receptor type 1 [K04211]
  PENK (123020534): proenkephalin-A [K18832]
  PDYN (123036455): proenkephalin-B [K15840]
  PNOC (123033652): prepronociceptin [K25696]
  OPRD1 (123025864): delta-type opioid receptor isoform X1 [K04213]
  OPRK1 (123020399): kappa-type opioid receptor isoform X1 [K04214]
  OPRM1 (123032681): mu-type opioid receptor isoform X1 [K04215]
  OPRL1 (123036230): nociceptin receptor isoform X1 [K04216]
  OGFRL1 (123019093): opioid growth factor receptor-like protein 1 isoform X1 [K27951]
  OGFR (123036129): opioid growth factor receptor isoform X1 [K27951]
  QRFP (123028167): orexigenic neuropeptide QRFP [K25693]
  QRFPR (123022662): pyroglutamylated RF-amide peptide receptor [K08378]
  HCRT (123030491): orexin [K05246]
  HCRTR2 (123019082): orexin receptor type 2 [K04239]
  123022559: neurophysin 1 [K05243]
  OXTR (123034574): oxytocin receptor [K04229]
  SST (123036808): somatostatin [K05237]
  123030912: somatostatin-2-like [K05238]
  123030984: cortistatin-like [K05238]
  SSTR1 (123026854): somatostatin receptor type 1 [K04217]
  SSTR2 (123017557): somatostatin receptor type 2 [K04218]
  SSTR3 (123028905): somatostatin receptor type 3 [K04219]
  SSTR5 (123034840): somatostatin receptor type 5 [K04221]
  TAC1 (123023041): protachykinin-1 [K05239]
  TACR1 (123016772): substance-P receptor [K04222]
  TACR2 (123018211): LOW QUALITY PROTEIN: substance-K receptor [K04223]
  TAC3 (123029914): tachykinin-3 [K05240]
  TACR3 (123022646): neuromedin-K receptor [K04224]
  123025145: urotensin-2 receptor-like [K04241]
  123028812: urotensin-2 receptor-like [K04241]
  123032068: urotensin-2 receptor-like [K04241]
  123035549: urotensin-2 receptor-like [K04241]
  123035649: urotensin-2 receptor-like [K04241]
  123022558: vasotocin-neurophysin VT-like [K05242]
  AVPR1A (123019828): vasopressin V1a receptor [K04226]
  AVPR1B (123034223): vasopressin V1b receptor [K04227]
  123019811: mesotocin receptor-like [K04228]
  AVPR2 (123029956): vasopressin V2 receptor [K04228]
  123031294: granzyme A-like [K01352; EC 3.4.21.78]
  123031295: granzyme A-like [K01352; EC 3.4.21.78]
  123031513: granzyme A-like [K01352; EC 3.4.21.78]
  PLG (123019113): plasminogen isoform X1 [K01315; EC 3.4.21.7]
  123017507: trypsin-like [K01312; EC 3.4.21.4]
  123019391: LOW QUALITY PROTEIN: gilatoxin-like [K01312; EC 3.4.21.4]
  123019401: gilatoxin-like [K01312; EC 3.4.21.4]
  123020255: trypsin-like isoform X1 [K01312; EC 3.4.21.4]
  123020256: LOW QUALITY PROTEIN: anionic trypsin-1-like [K01312; EC 3.4.21.4]
  123025898: trypsin-3-like [K01312; EC 3.4.21.4]
  123026032: trypsin-like [K01312; EC 3.4.21.4]
  123034695: trypsin-3-like isoform X1 [K01312; EC 3.4.21.4]
  F2R (123031228): proteinase-activated receptor 1 [K03914]
  123031525: proteinase-activated receptor 1-like [K03914]
  F2RL1 (123031466): proteinase-activated receptor 2 [K04234]
  F2RL2 (123031229): proteinase-activated receptor 3 [K04235]
  123016509: prolactin-releasing peptide-like [K05269]
  123024150: prolactin-releasing peptide receptor-like [K04314]
  123026950: prolactin-releasing peptide receptor-like [K04314]
  123033706: prolactin-releasing peptide receptor-like [K04314]
  PMCH (123028825): pro-MCH [K05229]
  123025158: melanin-concentrating hormone receptor 1-like [K04320]
  123027050: melanin-concentrating hormone receptor 1-like [K04320]
  123035626: melanin-concentrating hormone receptor 1-like [K04320]
  FSHB (123021303): follitropin subunit beta [K05250]
  CGA (123019295): glycoprotein hormones alpha chain [K08522]
  FSHR (123022816): follicle-stimulating hormone receptor isoform X1 [K04247]
  123030508: lutropin subunit beta-like [K08521]
  TSHB (123032197): thyrotropin subunit beta [K05251]
  GPHA2 (123021799): glycoprotein hormone alpha-2 [K25483]
  GPHB5 (123026973): glycoprotein hormone beta-5 [K25484]
  TSHR (123026635): thyrotropin receptor [K04249]
  123026532: prostaglandin D2 receptor-like [K04332]
  PTGER1 (123035446): prostaglandin E2 receptor EP1 subtype [K04258]
  PTGER3 (123028654): prostaglandin E2 receptor EP3 subtype [K04260]
  PTGER4 (123024008): prostaglandin E2 receptor EP4 subtype [K04261]
  PTGFR (123024591): prostaglandin F2-alpha receptor [K04262]
  PTGIR (123026205): prostacyclin receptor [K04263]
  TBXA2R (123035394): thromboxane A2 receptor [K04264]
  ADORA1 (123031983): adenosine receptor A1 [K04265]
  123026060: adenosine receptor A1-like [K04266]
  ADORA2A (123030327): adenosine receptor A2a [K04266]
  ADORA2B (123023579): adenosine receptor A2b [K04267]
  ADORA3 (123024377): adenosine receptor A3 [K04268]
  P2RY2 (123033540): P2Y purinoceptor 2 isoform X1 [K04269]
  123019824: P2Y purinoceptor 1-like [K04270]
  P2RY1 (123024839): P2Y purinoceptor 1 [K04270]
  P2RY4 (123027218): P2Y purinoceptor 4 [K04271]
  P2RY6 (123033572): P2Y purinoceptor 6 [K04272]
  123031077: lysophosphatidic acid receptor 6-like [K04273]
  123022033: putative P2Y purinoceptor 10 [K04274]
  123022112: putative P2Y purinoceptor 10 [K04274]
  P2RY14 (123024806): P2Y purinoceptor 14 [K04299]
  123024708: P2Y purinoceptor 8-like [K08386]
  P2RY8 (123024716): P2Y purinoceptor 8 [K08386]
  123029963: P2Y purinoceptor 11-like [K08387]
  123030095: P2Y purinoceptor 11-like isoform X1 [K08387]
  P2RY13 (123024805): P2Y purinoceptor 13 [K08388]
  123024765: G-protein coupled receptor 35-like [K04276]
  CNR1 (123033043): cannabinoid receptor 1 [K04277]
  CNR2 (123020852): cannabinoid receptor 2 [K04278]
  PTAFR (123025860): platelet-activating factor receptor [K04279]
  123022560: progonadoliberin-2 [K05252]
  GNRHR (123030784): gonadotropin-releasing hormone receptor [K04280]
  TRH (123034111): thyrotropin releasing hormone [K05253]
  TRHR (123019024): thyrotropin-releasing hormone receptor [K04282]
  123022388: thyrotropin-releasing hormone receptor-like [K04282]
  123028493: thyrotropin-releasing hormone receptor-like [K04282]
  GPR50 (123022038): melatonin-related receptor [K04285]
  123035811: melatonin receptor type 1A-like [K04285]
  123036500: melatonin receptor type 1A [K04285]
  MTNR1B (123029361): melatonin receptor type 1B [K04286]
  LPAR1 (123022172): lysophosphatidic acid receptor 1 [K04289]
  123023548: melanocortin receptor 5-like [K04291]
  LPAR2 (123024172): lysophosphatidic acid receptor 2 isoform X1 [K04291]
  LPAR3 (123024578): lysophosphatidic acid receptor 3 [K04294]
  123018872: lysophosphatidic acid receptor 6-like [K04275]
  LPAR4 (123022118): lysophosphatidic acid receptor 4 [K04275]
  S1PR1 (123024594): sphingosine 1-phosphate receptor 1 isoform X1 [K04288]
  S1PR2 (123030085): sphingosine 1-phosphate receptor 2 [K04292]
  S1PR3 (123031438): sphingosine 1-phosphate receptor 3 [K04290]
  S1PR4 (123035396): sphingosine 1-phosphate receptor 4 [K04293]
  S1PR5 (123017772): sphingosine 1-phosphate receptor 5 [K04295]
  LTB4R (123021771): leukotriene B4 receptor 1 [K04296]
  123025320: leukotriene B4 receptor 1-like [K04296]
  LTB4R2 (123021776): leukotriene B4 receptor 2 [K04297]
  123027342: proto-oncogene Mas-like [K04303]
  123027974: proto-oncogene Mas-like [K04303]
  123029213: proto-oncogene Mas-like [K04303]
  123029824: proto-oncogene Mas-like [K04303]
  123031352: prorelaxin H1-like [K21998]
  RLN3 (123030027): relaxin-3 [K22000]
  123031353: relaxin-3-like [K22000]
  INSL5 (123033835): insulin-like peptide INSL5 [K22001]
  RXFP1 (123023728): relaxin receptor 1 [K04306]
  123027228: relaxin receptor 1-like [K04307]
  RXFP3 (123023916): relaxin-3 receptor 1 [K08397]
  RXFP4 (123032876): relaxin-3 receptor 2 [K08398]
  CYSLTR1 (123022093): cysteinyl leukotriene receptor 1 [K04322]
  CALCA (123021383): calcitonin [K12332]
  ADM (123021413): pro-adrenomedullin [K12333]
  IAPP (123034677): islet amyloid polypeptide [K08039]
  CALCR (123020952): calcitonin receptor [K04576]
  CALCRL (123021821): calcitonin gene-related peptide type 1 receptor isoform X1 [K04577]
  CRH (123020559): corticoliberin [K05256]
  UCN3 (123033787): urocortin-3 [K05257]
  123031771: corticotropin-releasing factor receptor 1 [K04578]
  CRHR2 (123020807): corticotropin-releasing factor receptor 2 [K04579]
  GIP (123030498): gastric inhibitory polypeptide [K05258]
  123026074: glucagon receptor-like [K04580]
  GCG (123017070): pro-glucagon [K05259]
  GCGR (123018178): glucagon receptor [K04583]
  123025179: glucagon receptor-like [K04583]
  GLP1R (123033725): glucagon-like peptide 1 receptor [K04581]
  GLP2R (123035652): glucagon-like peptide 2 receptor [K04582]
  GHRHR (123020804): growth hormone-releasing hormone receptor [K04584]
  PTH (123021416): parathyroid hormone [K05261]
  PTH1R (123020923): parathyroid hormone/parathyroid hormone-related peptide receptor isoform X1 [K04585]
  123030503: parathyroid hormone/parathyroid hormone-related peptide receptor-like [K04585]
  ADCYAP1 (123020488): pituitary adenylate cyclase-activating polypeptide [K05262]
  ADCYAP1R1 (123020802): pituitary adenylate cyclase-activating polypeptide type I receptor [K04587]
  SCTR (123027439): secretin receptor [K04588]
  VIP (123032705): VIP peptides [K05264]
  123020801: vasoactive intestinal polypeptide receptor 1-like [K04589]
  VIPR1 (123020973): vasoactive intestinal polypeptide receptor 1 [K04589]
  VIPR2 (123020773): vasoactive intestinal polypeptide receptor 2 [K04590]
  GRM1 (123032748): metabotropic glutamate receptor 1 isoform X1 [K04603]
  GRM2 (123034141): metabotropic glutamate receptor 2 [K04605]
  GRM3 (123020046): metabotropic glutamate receptor 3 [K04606]
  GRM4 (123030413): metabotropic glutamate receptor 4 [K04607]
  GRM5 (123029270): metabotropic glutamate receptor 5 isoform X1 [K04604]
  GRM6 (123024031): metabotropic glutamate receptor 6 [K04608]
  GRM7 (123034485): metabotropic glutamate receptor 7 [K04609]
  GRM8 (123020040): metabotropic glutamate receptor 8 [K04610]
  GABBR2 (123029644): gamma-aminobutyric acid type B receptor subunit 2 [K04615]
  GABBR1 (123034394): gamma-aminobutyric acid type B receptor subunit 1 [K04615]
  GPR156 (123033189): probable G-protein coupled receptor 156 [K04617]
  PAQR6 (123033025): membrane progestin receptor delta [K26169]
  PAQR9 (123024809): membrane progestin receptor epsilon [K26170]
  GRIN1 (123028365): glutamate receptor ionotropic, NMDA 1 isoform X1 [K05208]
  GRIN2A (123025044): glutamate receptor ionotropic, NMDA 2A [K05209]
  GRIN2B (123036211): glutamate receptor ionotropic, NMDA 2B [K05210]
  GRIN2C (123035644): glutamate receptor ionotropic, NMDA 2C [K05211]
  GRIN2D (123032172): glutamate receptor ionotropic, NMDA 2D [K05212]
  GRIN3A (123034789): glutamate receptor ionotropic, NMDA 3A [K05213]
  GRIN3B (123036565): glutamate receptor ionotropic, NMDA 3B [K05214]
  GABRA4 (123017023): gamma-aminobutyric acid receptor subunit alpha-4 [K05175]
  GABRA2 (123017033): gamma-aminobutyric acid receptor subunit alpha-2 [K05175]
  GABRA5 (123033287): gamma-aminobutyric acid receptor subunit alpha-5 [K05175]
  GABRA3 (123034967): gamma-aminobutyric acid receptor subunit alpha-3 [K05175]
  GABRA6 (123035503): gamma-aminobutyric acid receptor subunit alpha-6 [K05175]
  GABRA1 (123035506): gamma-aminobutyric acid receptor subunit alpha-1 [K05175]
  GABRB1 (123017026): gamma-aminobutyric acid receptor subunit beta-1 isoform X1 [K05181]
  GABRB3 (123033291): gamma-aminobutyric acid receptor subunit beta-3 [K05181]
  GABRB2 (123035508): gamma-aminobutyric acid receptor subunit beta-2 isoform X1 [K05181]
  GABRD (123030958): gamma-aminobutyric acid receptor subunit delta [K05184]
  123034920: gamma-aminobutyric acid receptor subunit gamma-4-like [K05185]
  GABRG1 (123017034): gamma-aminobutyric acid receptor subunit gamma-1 [K05186]
  GABRG3 (123033283): gamma-aminobutyric acid receptor subunit gamma-3 [K05186]
  GABRG2 (123035495): gamma-aminobutyric acid receptor subunit gamma-2 isoform X1 [K05186]
  123018172: gamma-aminobutyric acid receptor subunit pi-like [K05189]
  GABRP (123030369): gamma-aminobutyric acid receptor subunit pi [K05189]
  123022184: gamma-aminobutyric acid receptor subunit rho-2 isoform X1 [K05190]
  123022208: gamma-aminobutyric acid receptor subunit rho-1 [K05190]
  GABRR3 (123029149): gamma-aminobutyric acid receptor subunit rho-3 [K05190]
  123034984: gamma-aminobutyric acid receptor subunit beta-4 isoform X1 [K05192]
  LYPD6 (123027493): ly6/PLAUR domain-containing protein 6 [K25367]
  LYPD6B (123027560): ly6/PLAUR domain-containing protein 6B [K25368]
  CHRNA1 (123021884): acetylcholine receptor subunit alpha [K04803]
  CHRNA2 (123033647): neuronal acetylcholine receptor subunit alpha-2 [K04804]
  CHRNA3 (123033764): neuronal acetylcholine receptor subunit alpha-3 [K04805]
  CHRNA4 (123036209): neuronal acetylcholine receptor subunit alpha-4 isoform X1 [K04806]
  CHRNA5 (123033807): neuronal acetylcholine receptor subunit alpha-5 isoform X1 [K04807]
  CHRNA6 (123030252): neuronal acetylcholine receptor subunit alpha-6 [K04808]
  CHRNA7 (123027727): CHRNA7-FAM7A fusion protein [K04809]
  123030177: neuronal acetylcholine receptor subunit alpha-7-like [K04809]
  123033004: neuronal acetylcholine receptor subunit alpha-7-like [K04809]
  CHRNA9 (123017133): neuronal acetylcholine receptor subunit alpha-9 [K04810]
  CHRNA10 (123017323): neuronal acetylcholine receptor subunit alpha-10 [K04811]
  CHRNB1 (123016613): acetylcholine receptor subunit beta [K04812]
  CHRNB2 (123032598): neuronal acetylcholine receptor subunit beta-2 isoform X1 [K04813]
  CHRNB3 (123030251): neuronal acetylcholine receptor subunit beta-3 isoform X1 [K04814]
  CHRNB4 (123033763): neuronal acetylcholine receptor subunit beta-4 [K04815]
  CHRND (123019515): acetylcholine receptor subunit delta [K04816]
  CHRNE (123016632): acetylcholine receptor subunit epsilon [K04817]
  CHRNG (123019520): acetylcholine receptor subunit gamma [K04818]
  P2RX1 (123023502): P2X purinoceptor 1 isoform X1 [K05215]
  P2RX2 (123030337): P2X purinoceptor 2 [K05216]
  P2RX3 (123018592): P2X purinoceptor 3 [K05217]
  P2RX4 (123028585): P2X purinoceptor 4 isoform X1 [K05218]
  P2RX5 (123023442): P2X purinoceptor 5 isoform X1 [K05219]
  P2RX7 (123028583): P2X purinoceptor 7 isoform X1 [K05220]
  P2RX6 (123030364): P2X purinoceptor 6 isoform X1 [K05221]
  GRIA1 (123034002): glutamate receptor 1 isoform X1 [K05197]
  GRIA2 (123023736): glutamate receptor 2 isoform X1 [K05198]
  GRIA3 (123021907): glutamate receptor 3 [K05199]
  GRIA4 (123029453): glutamate receptor 4 isoform X1 [K05200]
  GRIK1 (123029133): glutamate receptor ionotropic, kainate 1 [K05201]
  GRIK2 (123021998): glutamate receptor ionotropic, kainate 2 [K05202]
  GRIK3 (123017851): glutamate receptor ionotropic, kainate 3 [K05203]
  GRIK4 (123028044): glutamate receptor ionotropic, kainate 4 [K05204]
  GRIK5 (123025984): glutamate receptor ionotropic, kainate 5 [K05205]
  GRID1 (123018361): glutamate receptor ionotropic, delta-1 isoform X1 [K05206]
  GRID2 (123023164): glutamate receptor ionotropic, delta-2 isoform X1 [K05207]
  GLRA1 (123035808): glycine receptor subunit alpha-1 [K05193]
  GLRA2 (123033123): glycine receptor subunit alpha-2 isoform X1 [K05194]
  123023748: glycine receptor subunit alpha-3 [K05195]
  GLRA3 (123023780): glycine receptor subunit alpha-3 [K05195]
  GLRB (123023795): glycine receptor subunit beta [K05196]
  TRPV1 (123023540): transient receptor potential cation channel subfamily V member 1 isoform X1 [K05222]
  TSPO2 (123030359): LOW QUALITY PROTEIN: translocator protein 2 [K05770]
  TSPO (123033919): translocator protein [K05770]
  NR3C1 (123035894): glucocorticoid receptor isoform X1 [K05771]
  123017384: somatotropin [K05438]
  GHR (123031460): growth hormone receptor isoform X1 [K05080]
  THRA (123031833): thyroid hormone receptor alpha isoform X1 [K05547]
  THRB (123033070): thyroid hormone receptor beta isoform X1 [K08362]
  PRL (123021524): prolactin [K05439]
  PRLR (123024057): prolactin receptor [K05081]
  PGRMC1 (123021931): membrane-associated progesterone receptor component 1 [K17278]
  PGRMC2 (123023209): membrane-associated progesterone receptor component 2 [K17278]
  TMEM97 (123023453): sigma intracellular receptor 2 [K26171]
